Organism: Trichinella britovi. Proteins placed by automatic annotation (unreviewed entries).

Member: cytochrome-c oxidase (EC 7.1.1.9). Genes: COI (Q8HQD2), CO1 (A0A0S2VZP7), COI (T03_1925, A0A0V1CBR2), A0A2H4KIC1
  4 Fe(II)-[cytochrome c] + O2 + 8 H(+)(in) = 4 Fe(III)-[cytochrome c] + 2 H2O + 4 H(+)(out) [RHEA:11436]
Other members. Genes: COX4I1 (T03_17207, A0A0V1CCJ3), cco-2 (T03_8143, A0A0V1D7G4), T03_14474 (A0A0V1DBZ0)

Pathway: oxidative phosphorylation (energy metabolism) in Trichinella britovi.
